Organism: Solanum lycopersicum
Source: MapMan bin assignment (PLAZA 5.0)

Factor (3):
- Solyc02g064630.4
- LOC101247285 (telomere repeat-binding factor 1)
- LOC101263059 (telomere repeat-binding factor 1)

Factor (3):
LOC101257068, LOC101268103, VIN3

Modulator (2):
- LOC101249494 (protein BLISTER)
- LOC101265716 (protein BLISTER-like)

Modulator (1):
- LOC101249438 (uncharacterized LOC101249438)

H3 reader (4):
LOC101256760, LOC101261627, Solyc03g096880.4, Solyc08g076020.4

H3 demethylase (3):
LOC101248772 LOC101265129 Solyc04g080877.1

MapMan bin: Chromatin organisation > post-translational histone modification > histone lysine methylation > class-I histone methyltransferase activities > PRC2 histone methylation complex > associated protein factors
Identifier: 12.3.3.2.1.2
Parent bin: Chromatin organisation > post-translational histone modification > histone lysine methylation > class-I histone methyltransferase activities > PRC2 histone methylation complex
Child terms with annotated genes: Chromatin organisation > post-translational histone modification > histone lysine methylation > class-I histone methyltransferase activities > PRC2 histone methylation complex > associated protein factors > PRC2-recruiting factor (TRB) (3); Chromatin organisation > post-translational histone modification > histone lysine methylation > class-I histone methyltransferase activities > PRC2 histone methylation complex > associated protein factors > PRC2-VRN-interacting factor (VIN3/VEL) (3); Chromatin organisation > post-translational histone modification > histone lysine methylation > class-I histone methyltransferase activities > PRC2 histone methylation complex > associated protein factors > chromatin-silencing modulator (BLI) (2); Chromatin organisation > post-translational histone modification > histone lysine methylation > class-I histone methyltransferase activities > PRC2 histone methylation complex > associated protein factors > chromatin-silencing modulator (ALP2) (1); Chromatin organisation > post-translational histone modification > histone lysine methylation > class-I histone methyltransferase activities > PRC2 histone methylation complex > associated protein factors > histone H3 methylation reader (PWO) (4); Chromatin organisation > post-translational histone modification > histone lysine methylation > class-I histone methyltransferase activities > PRC2 histone methylation complex > associated protein factors > histone H3 demethylase (ICU11/CP) (3)
